A KEGG organism pathway
Organism: Pseudomonas quebecensis (Prokaryotes > Bacteria > other Gammaproteobacteria > Pseudomonas)
Projected from a reference pathway through KEGG orthologs, so not all of it need apply to this organism.
Only part of this genome's gene assignments is listed here.

## Interactions and regulation (reference wiring, genes placed by orthology)
OSC50_08465 [toxJ] induces expression of ribA/OSC50_19375 [ribA], ribD and OSC50_13185 [oprM].

## Genes
ribA (OSC50_02065): GTP cyclohydrolase II [K01497; EC 3.5.4.25]
OSC50_19375: GTP cyclohydrolase II [K01497; EC 3.5.4.25]
OSC50_14660: 3-deoxy-7-phosphoheptulonate synthase [K01626; EC 2.5.1.54]
OSC50_16065: 3-deoxy-7-phosphoheptulonate synthase class II [K01626; EC 2.5.1.54]
OSC50_16160: 3-deoxy-7-phosphoheptulonate synthase [K01626; EC 2.5.1.54]
trpE (OSC50_01530): anthranilate synthase component I [K01657; EC 4.1.3.27]
OSC50_01540: aminodeoxychorismate/anthranilate synthase component II [K01658; EC 4.1.3.27]
fadD2 (OSC50_04860): long-chain-fatty-acid---CoA ligase [K01897; EC 6.2.1.3]
fadD1 (OSC50_04865): long-chain-fatty-acid---CoA ligase [K01897; EC 6.2.1.3]
OSC50_10460: long-chain-fatty-acid---CoA ligase [K01897; EC 6.2.1.3]
OSC50_08540: branched-chain amino acid ABC transporter permease [K01998]
OSC50_08550: ABC transporter substrate-binding protein [K01999]
OSC50_17700: branched-chain amino acid ABC transporter substrate-binding protein [K01999]
OSC50_21985: branched-chain amino acid ABC transporter substrate-binding protein [K01999]
OSC50_16495: ABC transporter ATP-binding protein [K02031]
OSC50_16485: ABC transporter substrate-binding protein [K02035]
OSC50_18335: ABC transporter permease [K02054]
OSC50_14080: ABC transporter substrate-binding protein [K02055]
OSC50_18935: PotD/PotF family extracellular solute-binding protein [K02055]
secA (OSC50_04365): preprotein translocase subunit SecA [K03070; EC 7.4.2.8]
secB (OSC50_23025): preprotein translocase subunit SecB [K03071]
secE (OSC50_01685): preprotein translocase subunit SecE [K03073]
secG (OSC50_02935): preprotein translocase subunit SecG [K03075]
secY (OSC50_01850): preprotein translocase subunit SecY [K03076]
ffh (OSC50_03970): signal recognition particle subunit SRP54 [K03106; EC 3.6.5.4]
ftsY (OSC50_00315): fused signal recognition particle receptor [K03110]
yajC (OSC50_03650): preprotein translocase subunit YajC [K03210]
yidC (OSC50_24625): YidC/Oxa1 family membrane protein insertase [K03217]
hfq (OSC50_22145): host factor-I protein [K03666]
trbL (OSC50_01335): type IV secretion system protein TrbL [K07344]
zur (OSC50_24240): Fur family transcriptional regulator, zinc uptake regulator [K09823]
ribD (OSC50_02030): diaminohydroxyphosphoribosylaminopyrimidine deaminase / 5-amino-6-(5-phosphoribosylamino)uracil reductase [K11752; EC 3.5.4.26, 1.1.1.193]
ribD (OSC50_19385): diaminohydroxyphosphoribosylaminopyrimidine deaminase / 5-amino-6-(5-phosphoribosylamino)uracil reductase [K11752; EC 3.5.4.26, 1.1.1.193]
OSC50_00810: alpha/beta hydrolase [K18100; EC 2.4.1.-]
OSC50_13185: efflux transporter outer membrane subunit [K18139]
OSC50_08465: helix-turn-helix transcriptional regulator [K20330]

Name of this pathway: Quorum sensing - Pseudomonas quebecensis
KEGG pathway pqe02024
Class: Cellular Processes > Cellular community - prokaryotes
